A KEGG organism pathway
Organism: Carica papaya (papaya) (Eukaryotes > Plants > Eudicots > Papaya family)
Projected from a reference pathway through KEGG orthologs, so not all of it need apply to this organism.

## Genes
- KU70 (110812501): ATP-dependent DNA helicase 2 subunit KU70 [K10884]
- KU80 (110819525): ATP-dependent DNA helicase 2 subunit KU80 [K10885]
- POL{LAMBDA} (110822719): DNA polymerase lambda [K03512; EC 2.7.7.7, 4.2.99.-]
- ATLIG4 (110811056): DNA ligase 4 [K10777; EC 6.5.1.1]
- 110814034: LOW QUALITY PROTEIN: DNA repair protein XRCC4 [K10886]
- RAD50 (110807951): DNA repair protein RAD50 isoform X1 [K10866; EC 3.6.-.-]
- MRE11 (110820614): double-strand break repair protein MRE11 isoform X1 [K10865]
- 110815360: flap endonuclease 1 [K04799; EC 3.1.-.-]

This pathway is Non-homologous end-joining - Carica papaya (papaya).
KEGG pathway cpap03450
Class: Genetic Information Processing > Replication and repair
